Pathway: Nucleotide excision repair - Microbacterium sp. No. 7
KEGG pathway mio03420
Organism: Microbacterium sp. No. 7 (Prokaryotes > Bacteria > Actinomycetota > Microbacterium)
Genes are placed on KEGG's reference pathway by orthology. The organism may not use every step.
Class: Genetic Information Processing > Replication and repair

Nucleotide excision repair (NER) is a mechanism to recognize and repair bulky DNA damage caused by compounds, environmental carcinogens, and exposure to UV-light. In humans hereditary defects in the NER pathway are linked to at least three diseases: xeroderma pigmentosum (XP), Cockayne syndrome (CS), and trichothiodystrophy (TTD). The repair of damaged DNA involves at least 30 polypeptides within two different sub-pathways of NER known as transcription-coupled repair (TCR-NER) and global genome repair (GGR-NER). TCR refers to the expedited repair of lesions located in the actively transcribed strand of genes by RNA polymerase II (RNAP II). In GGR-NER the first step of damage recognition involves XPC-hHR23B complex together with XPE complex (in prokaryotes, uvrAB complex). The following steps of GGR-NER and TCR-NER are similar.

## Genes
* AOA12_07860: transcription-repair coupling factor [K03723; EC 5.6.2.4]
* AOA12_12935: excinuclease ABC subunit
* AOA12_12980: excinuclease ABC subunit
* AOA12_12930: excinuclease ABC subunit
